Tetrahydrofolate interconversion in Nasonia vitripennis

Class: One-carbon metabolism. Proteins placed by automatic annotation (unreviewed entries).

Member: glycine hydroxymethyltransferase (EC 2.1.2.1). Genes: GeneID_100117303 (A0A7M6UVA2)
  (6R)-5,10-methylene-5,6,7,8-tetrahydrofolate + glycine + H2O = (6S)-5,6,7,8-tetrahydrofolate + L-serine [RHEA:15481]
Member: methenyltetrahydrofolate cyclohydrolase (EC 3.5.4.9); formate--tetrahydrofolate ligase (EC 6.3.4.3). Genes: LOC100118909 (A0A7M7QCK2)
  (6R)-5,10-methenyltetrahydrofolate + H2O = (6R)-10-formyltetrahydrofolate + H(+) [RHEA:23700]
  (6S)-5,6,7,8-tetrahydrofolate + formate + ATP = (6R)-10-formyltetrahydrofolate + ADP + phosphate [RHEA:20221]
Other members. Genes: LOC100117482 (A0A7M7G2U5)
